Protein homeostasis > proteolysis > serine-type peptidase activities > chloroplast Clp-type protease complex > adaptor component ClpF
Lotus japonicus, MapMan bin assignment (PLAZA 5.0)

Identifier: 19.4.2.9.7
Parent bin: Protein homeostasis > proteolysis > serine-type peptidase activities > chloroplast Clp-type protease complex

Genes assigned to this bin (1):
- Lj2g0021077
